A KEGG organism pathway
Organism: Faecalibacterium duncaniae A2165 (Prokaryotes > Bacteria > Clostridia > Faecalibacterium)
Projected from a reference pathway through KEGG orthologs, so not all of it need apply to this organism.

Reactions
Hexanoyl-CoA => trans-Hex-2-enoyl-CoA. Hexanoyl-CoA + FAD <=> trans-Hex-2-enoyl-CoA + FADH2 (R04751, EC 1.3.8.1). Catalysed by butyryl-CoA dehydrogenase: CG447_01795.
3-Oxohexanoyl-CoA <=> Butanoyl-CoA + Acetyl-CoA. Acetyl-CoA + Butanoyl-CoA <=> CoA + 3-Oxohexanoyl-CoA (R01177, EC 2.3.1.9). Catalysed by acetyl-CoA C-acetyltransferase: CG447_01810.
Butanoyl-CoA => Crotonoyl-CoA. Butanoyl-CoA + FAD <=> FADH2 + Crotonoyl-CoA (R01175, EC 1.3.8.1). Catalysed by butyryl-CoA dehydrogenase: CG447_01795.
Acetoacetyl-CoA <=> Acetyl-CoA. 2 Acetyl-CoA <=> CoA + Acetoacetyl-CoA (R00238, EC 2.3.1.9). Catalysed by acetyl-CoA C-acetyltransferase: CG447_01810.
Hexadecanoic acid <=> Palmitoyl-CoA. ATP + Hexadecanoic acid + CoA <=> AMP + Palmitoyl-CoA + Diphosphate (R01280, EC 6.2.1.3). Catalysed by long-chain-fatty-acid---CoA ligase: CG447_12095.

Name of this pathway: Fatty acid degradation - Faecalibacterium duncaniae A2165
KEGG pathway fpra00071
Class: Metabolism > Lipid metabolism

Modules complete in this genome
beta-Oxidation, acyl-CoA synthesis (M00086)
